One subsystem of EMBL GEMs Malonomonas rubra DSM 5091, a genome-scale metabolic model of Malonomonas rubra DSM 5091: 8 reactions and 8 genes.
The model file names no subsystems; reactions are grouped by the subsystem or pathway that their identifiers have in BiGG, VMH, KEGG or MetaCyc, so a group may be only a fragment of its pathway.

reaction | equation | compartment | EC | gene rule | PMID
D-serine dehydrogenase | NADP+ + D-Serine <=> 2-Aminomalonate semialdehyde + H+ + NADPH | cytosol | - | WP_072908864.1 | -
L-serine dehydrogenase | NADP+ + L-Serine <=> 2-Aminomalonate semialdehyde + H+ + NADPH | cytosol | 1.1.1.276 | WP_072908864.1 | -
Phosphoglycerate dehydrogenase | 3-Phospho-D-glycerate + NAD+ => 3-Phosphohydroxypyruvate + H+ + NADH | cytosol | 1.1.1.95 | WP_072909457.1 or WP_072909465.1 | -
Phosphoserine transaminase | 3-Phosphohydroxypyruvate + L-Glutamate => 2-Oxoglutarate + O-Phospho-L-serine | cytosol | 2.6.1.52 | WP_072909464.1 | -
Phosphoserine phosphatase (L-serine) | H2O + O-Phospho-L-serine => Phosphate + L-Serine | cytosol | 3.1.3.3 | WP_072909030.1 | -
Glycine hydroxymethyltransferase, reversible | L-Serine + 5,6,7,8-Tetrahydrofolate <=> Glycine + H2O + 5,10-Methylenetetrahydrofolate | cytosol | 2.1.2.1 | WP_072905509.1 | -
Glycine C-acetyltransferase | Acetyl-CoA + Glycine <=> L-2-Amino-3-oxobutanoate + CoA | cytosol | 2.3.1.37 | - | -
L-serine deaminase | L-Serine => Ammonium + Pyruvate | cytosol | 4.3.1.19 | WP_072905218.1 or WP_072908843.1 | -

Genes: WP_072908864.1, WP_072905509.1, WP_072909457.1, WP_072909465.1, WP_072909464.1, WP_072909030.1, WP_072905218.1, WP_072908843.1

Subsystem: Glycine and Serine Metabolism